Organism: Parasutterella excrementihominis YIT 11859. Proteins placed by automatic annotation (unreviewed entries).

Sub-pathway: UMP from uracil
Step 1 of 1: uracil phosphoribosyltransferase (EC 2.4.2.9). Genes: upp (HMPREF9439_00645, F3QI98)
  UMP + diphosphate = 5-phospho-alpha-D-ribose 1-diphosphate + uracil [RHEA:13017]

Pathway: UMP biosynthesis via salvage pathway (pyrimidine metabolism) in Parasutterella excrementihominis YIT 11859.
